A KEGG organism pathway
Organism: Spirobacillus cienkowskii (Prokaryotes > Bacteria > Bdellovibrionota > Spirobacillus)
Projected from a reference pathway through KEGG orthologs, so not all of it need apply to this organism.
Only part of this genome's gene assignments is listed here.

## Genes
* Spiro2_000628: RNA polymerase factor sigma-54 [K03092]

Name of this pathway: Two-component system - Spirobacillus cienkowskii
KEGG pathway scik02020
Class: Environmental Information Processing > Signal transduction
